CTP biosynthesis via de novo pathway in Rhodanobacter thiooxydans

Class: Pyrimidine metabolism. Proteins placed by automatic annotation (unreviewed entries).

Sub-pathway: UDP from UMP (UMPK route)
Step 1 of 1: UMP kinase (EC 2.7.4.22). Genes: pyrH (RHOFW104T7_11425, A0A154QHY1)
  UMP + ATP = UDP + ADP [RHEA:24400]

Sub-pathway: CTP from UDP
Step 2 of 2: CTP synthase (glutamine hydrolyzing) (EC 6.3.4.2). Genes: pyrG (RHOFW104T7_16295, A0A154QGZ1)
  UTP + L-glutamine + ATP + H2O = CTP + L-glutamate + ADP + phosphate + 2 H(+) [RHEA:26426]
  L-glutamine + H2O = L-glutamate + NH4(+) [RHEA:15889]
  UTP + NH4(+) + ATP = CTP + ADP + phosphate + 2 H(+) [RHEA:16597]
